Glutathione biosynthesis in Xenorhabdus japonica

Class: Sulfur metabolism. Proteins placed by automatic annotation (unreviewed entries).

Sub-pathway: glutathione from L-cysteine and L-glutamate
Step 1 of 2: glutamate--cysteine ligase (EC 6.3.2.2). Genes: gshA (SAMN05421579_1109, A0A1I5A695)
  L-cysteine + L-glutamate + ATP = gamma-L-glutamyl-L-cysteine + ADP + phosphate + H(+) [RHEA:13285]
Step 2 of 2: glutathione synthase (EC 6.3.2.3). Genes: gshB (SAMN05421579_10255, A0A1I4YJD6)
  gamma-L-glutamyl-L-cysteine + glycine + ATP = glutathione + ADP + phosphate + H(+) [RHEA:13557]
